Pathway: Propanoate metabolism - Streptomyces bungoensis E-12
KEGG pathway sbun00640
Organism: Streptomyces bungoensis E-12
Projected from a reference pathway through KEGG orthologs, so not all of it need apply to this organism.
Only part of this genome's gene assignments is listed here.
Class: Metabolism > Carbohydrate metabolism

## Reactions
- Propanoyl-CoA <=> Propionyladenylate. Propionyladenylate + CoA <=> AMP + Propanoyl-CoA (R00926, EC 6.2.1.1). Catalysed by acetyl-CoA synthetase: acs_1 (ACETH9_39290), ibuL (ACETH9_57910), acsA (ACETH9_65520).
- Propionyladenylate <=> Propanoate. ATP + Propanoate <=> Diphosphate + Propionyladenylate (R01354, EC 6.2.1.1). Catalysed by acetyl-CoA synthetase: acs_1, ibuL, acsA.
- Thiamin diphosphate + 2-Oxobutanoate => 2-(alpha-Hydroxypropyl)thiamine diphosphate. 2-Oxobutanoate + Thiamin diphosphate <=> 2-(alpha-Hydroxypropyl)thiamine diphosphate + CO2 (R10996, EC 1.2.4.4). Catalysed by 2-oxoisovalerate dehydrogenase E1 component subunit alpha: pdhA_1 (ACETH9_36160), pdhA_2 (ACETH9_36290).
- 2-(alpha-Hydroxypropyl)thiamine diphosphate + Enzyme N6-(lipoyl)lysine <=> Enzyme N6-(S-propyldihydrolipoyl)lysine + Thiamin diphosphate (R10997, EC 1.2.4.4). Catalysed by 2-oxoisovalerate dehydrogenase E1 component subunit alpha: pdhA_1, pdhA_2.
- Enzyme N6-(dihydrolipoyl)lysine => Enzyme N6-(lipoyl)lysine. Enzyme N6-(dihydrolipoyl)lysine + NAD+ <=> Enzyme N6-(lipoyl)lysine + NADH + H+ (R07618, EC 1.8.1.4). Catalysed by dihydrolipoyl dehydrogenase: lpdA (ACETH9_19800).
- Succinate <=> Succinyl-CoA. ATP + Succinate + CoA <=> ADP + Orthophosphate + Succinyl-CoA (R00405, EC 6.2.1.5). Catalysed by succinyl-CoA synthetase alpha subunit: sucD (ACETH9_43900); succinyl-CoA synthetase beta subunit: sucC (ACETH9_43890).
